Pathway: Nonribosomal peptide structures - Streptomyces changanensis
KEGG pathway schg01054
Organism: Streptomyces changanensis (Prokaryotes > Bacteria > Actinomycetota > Streptomyces)
The steps and any description are KEGG's general ones. This genome's genes are matched to them by orthology.
Class: Metabolism > Metabolism of terpenoids and polyketides

[Genes]
- NRO40_29475: ornithine carbamoyltransferase [K16105]
- NRO40_22815: aspartate/glutamate racemase family protein [K01779; EC 5.1.1.13]
